SLC15A4:TASL-dependent IRF5 activation

Organism: Rattus norvegicus
Source: Reactome R-RNO-9860276; GO: regulation of toll-like receptor signaling pathway (GO:0034121)

Inferred computationally, by protein orthology, from the curated human pathway; names of forms and residue numbers follow that pathway's proteins.

Evidence (PubMed): 37863876, 37863913, 31092820, 37527038, 33560415, 32433612, 37709742

Parent pathway: Toll Like Receptor 7/8 (TLR7/8) Cascade; Toll Like Receptor 9 (TLR9) Cascade

Steps in order:

Step 1. SLC15A4 binds TASL
Reaction: 2 TASL [cytosol] + SLC15A4:SLC15A4 [endolysosome membrane] → 2 SLC15A4:TASL [endolysosome membrane]
Where:
  SLC15A4:SLC15A4 = complex of 2 Slc15a4
  SLC15A4:TASL = complex of Slc15a4, TASL
Evidence (PubMed): 37863876, 37863913, 37527038, 32433612, 37709742
Next: step 2

Step 2. TASL is phosphorylated
Reaction: ATP [cytosol] + SLC15A4:TASL [endolysosome membrane] → SLC15A4:p-S294-TASL [endolysosome membrane] + ADP [cytosol]
Where:
  SLC15A4:p-S294-TASL = complex of Slc15a4, phospho-Tasl
  phospho-Tasl: with O-phospho-L-serine at 294
Evidence (PubMed): 37863876, 37863913, 37527038, 32433612
Next: step 3

Step 3. TASL recruits IRF5
Reaction: SLC15A4:p-S294-TASL [endolysosome membrane] + IRF5 [cytosol] → SLC15A4:p-S-TASL:IRF5 [endolysosome membrane]
Where:
  SLC15A4:p-S-TASL:IRF5 = complex of IRF5, SLC15A4:p-S294-TASL
Evidence (PubMed): 37863876, 37863913, 37527038, 32433612
Next: step 4

Step 4. Activated IKBKB phosphorylates IRF5
Reaction: SLC15A4:p-S-TASL:IRF5 [endolysosome membrane] → SLC15A4:p-S294-TASL [endolysosome membrane] + phospho-Irf5 [cytosol]
Catalyst: CHUK:p-S177,S181-IKBKB:IKBKG [cytosol], protein serine/threonine kinase activity (active unit: p-S177,S181-IKBKB (Ikbkb)) (EC 2.7.11.-)
Where:
  phospho-Irf5: with O-phospho-L-serine at 446
  CHUK:p-S177,S181-IKBKB:IKBKG = complex of CHUK, p-S177,S181-IKBKB (Ikbkb), IKBKG
  p-S177,S181-IKBKB (Ikbkb): with O-phospho-L-serine at 177, O-phospho-L-serine at 181
Evidence (PubMed): 26085680, 35701499, 35857476, 27521268, 25326420, 34795257, 25326418, 28924041, 32433612
Next: step 5

Step 5. Dimerization of p-S446-IRF5
Reaction: 2 phospho-Irf5 → p-S446-IRF5:p-S446-IRF5
Compartment: cytosol
Where:
  p-S446-IRF5:p-S446-IRF5 = complex of 2 phospho-Irf5
Evidence (PubMed): 18836453, 25326420
Next: step 6

Step 6. p-S446-IRF5 dimer translocates to the nucleus
Reaction: p-S446-IRF5:p-S446-IRF5 [cytosol] → p-S446-IRF5:p-S446-IRF5 [nucleoplasm]
Evidence (PubMed): 18836453

Members (6): Chuk, Ikbkb, Ikbkg, Irf5, Slc15a4, Tasl